Biotin biosynthesis in Flavobacterium gillisiae

Class: Cofactor biosynthesis. Proteins placed by automatic annotation (unreviewed entries).

Sub-pathway: biotin from 7,8-diaminononanoate
Step 2 of 2: biotin synthase (EC 2.8.1.6). Genes: bioB (SAMN05443667_102122, A0A1H3YT88)
  (4R,5S)-dethiobiotin + (sulfur carrier)-SH + 2 reduced [2Fe-2S]-[ferredoxin] + 2 S-adenosyl-L-methionine = (sulfur carrier)-H + biotin + 2 5'-deoxyadenosine + 2 L-methionine + 2 oxidized [2Fe-2S]-[ferredoxin] [RHEA:22060]
